camalexin biosynthesis

Organism: Brassica rapa FPsc
Source: Brapa_FPscCyc table of 20180702 (computationally predicted pathway/genome database)

Identifier: CAMALEXIN-SYN
Pathway class: Indole Phytoalexin Biosynthesis
Evidence in the reference record: experimental
References: PMID 15148388, 9046593, 16766671, 17073786

Summary (from the reference record of this pathway):
Camalexin is the main phytoalexin in Arabidopsis. It is involved in plant defense and has cancer-preventive property. The accumulation of camalexin in Arabidopsis is induced by a variety of microorganisms including bacteria, fungi and oomycetes. Camalexin was previously proposed to be derived from indole-3-carboxaldehyde, independent of tryptophan. Recently, genetic evidence showed that camalexin is directly derived from tryptophan via indole-3-acetaldoxime, a branch point metabolite that also leads to the biosynthesis of secondary metabolites glucosinolates (glucosinolate biosynthesis from tryptophan) and the plant hormone IAA (IAA biosynthesis I). Double-mutants of CYP79B2 and CYP79B3 were devoid of camalexin [PMID 15148388]. Indole-3-acetaldoxime is consequently converted to indole-3-acetonitrile (IAN) by CYP71A13 [PMID 17573535]. In vivo feeding experiments suggested that the thiazole ring of camalexin is derived from cysteine [PMID 9046593]. The exact steps of the thiazole ring formation remained elusive until recently. In a metabolomics study, the IAN conjugate Cys(IAN) was found to be an intermediate of camalexin biosynthesis. The formation of Cys(IAN) possibly proceeds via intermediates γGluCYs(IAN)Gly and γGluCYs(IAN). Accumulation of these three compounds was detected in CYP71B15 mutants in an in vivo feeding experiment [PMID 19567707]. CYP71B15 was previously shown to catalyze the last step of camalexin biosynthesis, converting dihydrocamalexin (DHCA) to camalexin. CYP71B15 is a novel plant enzyme in that it is the only known cytochrome P450 in plants results in simultaneous decarboxylation and introduction of a C-C double bond [PMID 16766671]. More interestingly, CYP71B15 is recently found a multifunctional enzyme that also catalyzes the NADPH-dependent conversions of Cys(IAN) to DHCA [PMID 19567706]. During the conversion of one molecule Cys(IAN) to DHCA, one molecule of cyanide is released. In planta accumulation of cyanide may shut down the CYP P450 catalyzed camalexin biosynthesis process and thus cyanide is possibly detoxified via the cyanide detoxification pathway (cyanide detoxification). The biosynthetic pathway is coordinately induced, strictly localized to the site of pathogen infection [PMID 17073786].

Reactions in order:
1. L-tryptophan + dioxygen + NADPH => N-hydroxy-L-tryptophan + NADP+ + H2O (RXN-12061)
   enzyme: L-tryptophan N-monooxygenase, encoded by Brara.A00082, Brara.D01320, Brara.H01763, Brara.K01910
2. N-hydroxy-L-tryptophan + dioxygen + NADPH + H+ => N,N-dihydroxy-L-tryptophan + NADP+ + H2O (RXN-12062)
   enzyme: N-hydroxy-L-tryptophan N-monooxygenase, encoded by Brara.A00082, Brara.D01320, Brara.H01763, Brara.K01910
3. H+ + N,N-dihydroxy-L-tryptophan => (E)-indol-3-ylacetaldoxime + CO2 + H2O (RXN-12063; spontaneous)
   enzyme: N,N-dihydroxy-L-tryptophan carboxy-lyase, encoded by Brara.A00082, Brara.D01320, Brara.H01763, Brara.K01910
4. (E)-indol-3-ylacetaldoxime => (indole-3-yl)acetonitrile + H2O (EC 4.99.1.6; RXN-1403)
   enzyme: indole-3-acetaldoxime dehydratase, encoded by Brara.A01098, Brara.A01966, Brara.A02042, Brara.A02384, Brara.A02385, Brara.A02387, Brara.B03669, Brara.C01573, Brara.F01684, Brara.F02160, Brara.F02681, Brara.K01793, Brara.K01796
5. (indole-3-yl)acetonitrile + glutathione + an oxidized electron carrier => 2-(glutathione-S-yl)-2-(1H-indol-3-yl)-acetonitrile + a reduced two electron carrier (EC 2.5.1; RXN-11663)
   no enzyme is linked to this step in the database
6. 2-(glutathione-S-yl)-2-(1H-indol-3-yl)-acetonitrile + H2O => 2-(glycylcystein-S-yl)-2-(1H-indol-3-yl)-acetonitrile + L-glutamate (EC 3.4.19; RXN-11664)
   no enzyme is linked to this step in the database
7. 2-(glycylcystein-S-yl)-2-(1H-indol-3-yl)-acetonitrile + H2O => 2-(cystein-S-yl)-2-(1H-indol-3-yl)-acetonitrile + glycine (EC 3.4.17; RXN-11665)
   no enzyme is linked to this step in the database
8. 2-(cystein-S-yl)-2-(1H-indol-3-yl)-acetonitrile + NADP+ => dihydrocamalexate + hydrogen cyanide + NADPH + 2 H+ (RXN-11666)
   enzyme: dihydrocamalexate synthase, encoded by Brara.A00619, Brara.A00623, Brara.B03221, Brara.B03222, Brara.B03223, Brara.B03224, Brara.B03225, Brara.D01351, Brara.F00813, Brara.F00814, Brara.F02495, Brara.F03283, Brara.F03284, Brara.F03285, Brara.F03286, Brara.F03287, Brara.F03288, Brara.F03289, Brara.G01583, Brara.H02619, Brara.H02620, Brara.H02621, Brara.H02622, Brara.I00251, Brara.I00252, Brara.I01083, Brara.I01552, Brara.I03618, Brara.I03621, Brara.I04502, Brara.I05039, Brara.I05040, Brara.I05076, Brara.I05078, Brara.K00761, Brara.K01649
9. dihydrocamalexate + NADP+ + H+ => camalexin + CO2 + NADPH + H+ (RXN-8275)
   enzyme: dihydrocamalexic acid decarboxylase, encoded by Brara.A00619, Brara.A00623, Brara.B03221, Brara.B03222, Brara.B03223, Brara.B03224, Brara.B03225, Brara.D01351, Brara.F00813, Brara.F00814, Brara.F02495, Brara.F03283, Brara.F03284, Brara.F03285, Brara.F03286, Brara.F03287, Brara.F03288, Brara.F03289, Brara.G01583, Brara.H02619, Brara.H02620, Brara.H02621, Brara.H02622, Brara.I00251, Brara.I00252, Brara.I01083, Brara.I01552, Brara.I03618, Brara.I03621, Brara.I04502, Brara.I05039, Brara.I05040, Brara.I05076, Brara.I05078, Brara.K00761, Brara.K01649

Genes (53): Brara.A00082, Brara.D01320, Brara.H01763, Brara.K01910, Brara.A01098, Brara.A01966, Brara.A02042, Brara.A02384, Brara.A02385, Brara.A02387, Brara.B03669, Brara.C01573, Brara.F01684, Brara.F02160, Brara.F02681, Brara.K01793, Brara.K01796, Brara.A00619, Brara.A00623, Brara.B03221, Brara.B03222, Brara.B03223, Brara.B03224, Brara.B03225, Brara.D01351, Brara.F00813, Brara.F00814, Brara.F02495, Brara.F03283, Brara.F03284, Brara.F03285, Brara.F03286, Brara.F03287, Brara.F03288, Brara.F03289, Brara.G01583, Brara.H02619, Brara.H02620, Brara.H02621, Brara.H02622, Brara.I00251, Brara.I00252, Brara.I01083, Brara.I01552, Brara.I03618, Brara.I03621, Brara.I04502, Brara.I05039, Brara.I05040, Brara.I05076, Brara.I05078, Brara.K00761, Brara.K01649
